MapMan bin: RNA processing > ribonuclease activities > endoribonuclease (RNase Z)
Species: Panicum hallii
Database: MapMan bin assignment (PLAZA 5.0)
Identifier: 16.6.1
Parent bin: RNA processing > ribonuclease activities

Genes assigned to this bin (4):
- Pahal.1G086150
- Pahal.1G116600
- Pahal.2G309700
- Pahal.5G534500
